One subsystem of EMBL GEMs Desulfovibrio ferrireducens DSM 16995, a genome-scale metabolic model of Desulfovibrio ferrireducens DSM 16995: 9 reactions and 7 genes.
The model file names no subsystems; reactions are grouped by the subsystem or pathway that their identifiers have in BiGG, VMH, KEGG or MetaCyc, so a group may be only a fragment of its pathway.

1. Alkaline phosphatase  Dihydroneopterin, EC 3.1.3.1
   2-Amino-4-hydroxy-6-(erythro-1,2,3-trihydroxypropyl)dihydropteridine triphosphate + 3 H2O → Dihydroneopterin + 2 H+ + 3 Phosphate  (cytosol)
   Genes: WP_092161186.1

2. Glycolaldehyde dehydrogenase, EC 1.2.1.21
   Glycolaldehyde + H2O + NAD+ → Glycolate + 2 H+ + NADH  (cytosol)

3. 2-amino-4-hydroxy-6-hydroxymethyldihydropteridine diphosphokinase
   ATP + 2 Amino 4 hydroxy 6 hydroxymethyl 7 8 dihydropteridine → AMP + H+ + 2 Amino 4 hydroxy 6 hydroxymethyl 7 8 dihydropteridine diphosphate  (cytosol)
   Genes: WP_092161456.1

4. Dihydropteroate synthase, EC 2.5.1.15
   4-Aminobenzoate + 2 Amino 4 hydroxy 6 hydroxymethyl 7 8 dihydropteridine diphosphate → Dihydropteroate + Diphosphate  (cytosol)
   Genes: WP_092161270.1

5. Methylenetetrahydrofolate dehydrogenase (NADP), EC 1.5.1.5
   5,10-Methylenetetrahydrofolate + NADP+ ⇌ 5,10-Methenyltetrahydrofolate + NADPH  (cytosol)
   Genes: WP_092158599.1

6. Methenyltetrahydrofolate cyclohydrolase, EC 3.5.4.9
   H2O + 5,10-Methenyltetrahydrofolate ⇌ 10-Formyltetrahydrofolate + H+  (cytosol)
   Genes: WP_092158599.1

7. Formyltetrahydrofolate deformylase, EC 3.5.1.10
   10-Formyltetrahydrofolate + H2O → Formate + H+ + 5,6,7,8-Tetrahydrofolate  (cytosol)
   Genes: WP_092159917.1

8. Tetrahydrofolate aminomethyltransferase, EC 2.1.2.10
   H2O + 5,10-Methenyltetrahydrofolate → 5-Formyltetrahydrofolate + H+  (cytosol)
   Genes: WP_092160799.1

9. 5 formethyltetrahydrofolate cyclo ligase, EC 6.3.3.2
   5-Formyltetrahydrofolate + ATP → ADP + 5,10-Methenyltetrahydrofolate + Phosphate  (cytosol)
   Genes: WP_092158149.1

Genes: WP_092161186.1, WP_092161270.1, WP_092158149.1, WP_092159917.1, WP_092161456.1, WP_092158599.1, WP_092160799.1

Subsystem: Folate Metabolism